Nucleotide Metabolism in Deinococcus indicus DR1
Subsystem of EMBL GEMs Deinococcus indicus DR1, a genome-scale metabolic model of Deinococcus indicus DR1. It holds 3 reactions and 4 genes.
The model file names no subsystems; reactions are grouped by the subsystem or pathway that their identifiers have in BiGG, VMH, KEGG or MetaCyc, so a group may be only a fragment of its pathway.

1. Adenylate kinase (Inorganic triphosphate) (ADK2), EC 2.7.4.3
   AMP + Inorganic triphosphate <=> ADP + Diphosphate  (cytosol)
   Genes: WP_088249595.1

2. CTP synthase  NH3 (CTPS1), EC 6.3.4.2
   ATP + Ammonium + UTP => ADP + CTP + 2 H+ + Phosphate  (cytosol)
   Genes: WP_088249666.1

3. 5-Methylcytosine aminohydrolase (MCSNAH), EC 3.5.4.1
   H+ + H2O + 5-Methylcytosine <=> Ammonium + Thymine  (cytosol)
   Genes: WP_088247238.1 or WP_088249747.1

Genes: WP_088249595.1, WP_088249666.1, WP_088247238.1, WP_088249747.1